Organism: Bradyrhizobium jicamae. Proteins placed by automatic annotation (unreviewed entries).

Sub-pathway: pyridoxal 5'-phosphate from pyridoxine 5'-phosphate
Step 1 of 1: pyridoxal 5'-phosphate synthase (EC 1.4.3.5). Genes: pdxH (CQ12_30080, A0A0R3KHZ9)
  pyridoxine 5'-phosphate + O2 = pyridoxal 5'-phosphate + H2O2 [RHEA:15149]
  pyridoxamine 5'-phosphate + O2 + H2O = pyridoxal 5'-phosphate + H2O2 + NH4(+) [RHEA:15817]

Pathway: pyridoxal 5'-phosphate salvage (cofactor metabolism) in Bradyrhizobium jicamae.
